Path2Models BMID000000141766: Phenylalanine, tyrosine and tryptophan biosynthesis
Organism: Thermoanaerobacter brockii subsp. finnii (strain ATCC 43586 / DSM 3389 / AKO-1)
29 reactions and 21 genes.
The model assigns no subsystems; reactions are grouped by the KEGG pathway of their KEGG reaction, so a group may be only a fragment of its pathway. Arrows are two-way because the pipeline did not curate directions.

- H2O + D-glyceraldehyde 3-phosphate + L-tryptophan zwitterion ⇌ L-serine + (1S,2R)-1-C-(indol-3-yl)glycerol 3-phosphate(2-) in the intracellular. L-serine hydro-lyase [adding 1-C-(indol-3-yl)glycerol 3-phosphate; L-tryptophan and glyceraldehyde-3-phosphate-forming] (EC 4.2.1.20), encoded by Thebr_0918 or Thebr_0919.
- indole + D-glyceraldehyde 3-phosphate ⇌ (1S,2R)-1-C-(indol-3-yl)glycerol 3-phosphate(2-) in the intracellular. (1S,2R)-1-C-(indol-3-yl)glycerol 3-phosphate D-glyceraldehyde-3-phosphate-lyase (EC 4.1.2.8, 4.2.1.20), encoded by Thebr_0919.
- H(+) + 1-(2-carboxylatophenylamino)-1-deoxy-D-ribulose 5-phosphate(3-) ⇌ CO(2) + H2O + (1S,2R)-1-C-(indol-3-yl)glycerol 3-phosphate(2-) in the intracellular. 1-(2-Carboxyphenylamino)-1-deoxy-D-ribulose-5-phosphate carboxy-lyase(cyclizing) (EC 4.1.1.48), encoded by Thebr_0916.
- H(+) + prephenate ⇌ CO(2) + H2O + keto-phenylpyruvate in the intracellular. prephenate hydro-lyase (decarboxylating; phenylpyruvate-forming) (EC 1.3.1.12, 4.2.1.51, 4.2.1.91), encoded by Thebr_1009.
- H(+) + L-arogenate(1-) ⇌ CO(2) + H2O + L-phenylalanine in the intracellular. L-arogenate hydro-lyase (decarboxylating; L-phenylalanine-forming) (EC 4.2.1.51, 4.2.1.91), encoded by Thebr_1009.
- prephenate + NAD(+) ⇌ NADH(2-) + CO(2) + 3-(4-hydroxyphenyl)pyruvate in the intracellular. Prephenate:NAD+ oxidoreductase(decarboxylating) (EC 1.3.1.12, 1.3.1.43, 1.3.1.52), encoded by Thebr_1011.
- 2-oxoglutarate + L-tyrosine zwitterion ⇌ 3-(4-hydroxyphenyl)pyruvate + L-glutamate in the intracellular. L-tyrosine:2-oxoglutarate aminotransferase (EC 2.6.1.1, 2.6.1.5, 2.6.1.57, 2.6.1.9), encoded by Thebr_1213 or Thebr_0532.
- CO(2) + 3-(4-hydroxyphenyl)pyruvate + NADPH ⇌ NADP(+) + prephenate in the intracellular. Prephenate:NADP+ oxidoreductase(decarboxylating) (EC 1.3.1.13, 1.3.1.43), encoded by Thebr_1011.
- H(+) + NADPH + 3-Dehydroshikimate ⇌ NADP(+) + shikimate in the intracellular. Shikimate:NADP+ 3-oxidoreductase (EC 1.1.1.25, 1.1.1.282), encoded by Thebr_1093.
- H(+) + 3-phosphoshikimate + ADP ⇌ ATP + shikimate in the intracellular. ATP:shikimate 3-phosphotransferase (EC 2.7.1.71), encoded by Thebr_1107.
- 3-Dehydroshikimate + pyrroloquinoline quinol(3-) ⇌ pyrroloquinoline quinone + shikimate in the intracellular. Shikimate:pyrroloquinoline-quinone 3-oxidoreductase (EC 1.1.5.8, 1.1.99.25), encoded by Thebr_1093.
- H(+) + NADH(2-) + 3-Dehydroshikimate ⇌ shikimate + NAD(+) in the intracellular. shikimate:NAD+ 3-oxidoreductase (EC 1.1.1.-, 1.1.1.25, 1.1.1.282), encoded by Thebr_1093.
- H2O + NAD(+) + L-phenylalanine ⇌ H(+) + NADH(2-) + NH4(+) + keto-phenylpyruvate in the intracellular. L-phenylalanine:NAD+ oxidoreductase (deaminating) (EC 1.4.1.20, 1.4.1.9), encoded by Thebr_0532 or Thebr_1213.
- H(+) + anthranilate + H2O + pyruvate ⇌ NH4(+) + chorismate(2-) in the intracellular. chorismate pyruvate-lyase (amino-accepting; anthranilate-forming) (EC 4.1.3.27), encoded by Thebr_0913 or Thebr_0914.
- chorismate(2-) + phosphate ⇌ 5-O-(1-carboxylatovinyl)-3-phosphonatoshikimate in the intracellular. 5-O-(1-Carboxyvinyl)-3-phosphoshikimate phosphate-lyase (chorismate-forming) (EC 4.2.3.5), encoded by Thebr_0789.
- 3-phosphoshikimate + phosphoenolpyruvate ⇌ 5-O-(1-carboxylatovinyl)-3-phosphonatoshikimate + phosphate in the intracellular. Phosphoenolpyruvate:3-phosphoshikimate 5-O-(1-carboxyvinyl)-transferase (EC 2.5.1.19), encoded by Thebr_1012.
- H(+) + anthranilate + pyruvate + L-glutamate ⇌ chorismate(2-) + L-glutamine zwitterion in the intracellular. Chorismate pyruvate-lyase (amino-accepting) (EC 4.1.3.27), encoded by Thebr_0913 or Thebr_0914.
- chorismate(2-) ⇌ prephenate in the intracellular. Chorismate pyruvatemutase (EC 5.4.99.5), encoded by Thebr_0145 or Thebr_1195.
- H2O + dioxygen + L-phenylalanine ⇌ NH4(+) + keto-phenylpyruvate + hydrogen peroxide in the intracellular. L-Phenylalanine:oxygen oxidoreductase (deaminating) (EC 1.4.3.2), encoded by Thebr_0532 or Thebr_1213.
- H(+) + H2O + dioxygen + L-tyrosine zwitterion ⇌ H(+) + NH4(+) + 3-(4-hydroxyphenyl)pyruvate + hydrogen peroxide in the intracellular. L-Tyrosine:oxygen oxidoreductase (deaminating) (EC 1.4.3.2), encoded by Thebr_0532 or Thebr_1213.
- pyruvate + L-tyrosine zwitterion ⇌ 3-(4-hydroxyphenyl)pyruvate + L-alanine zwitterion in the intracellular. L-tyrosine:pyruvate aminotransferase (EC 2.6.1.58), encoded by Thebr_0532 or Thebr_1213.
- pyruvate + L-phenylalanine ⇌ keto-phenylpyruvate + L-alanine zwitterion in the intracellular. L-phenylalanine:pyruvate aminotransferase (EC 2.6.1.58), encoded by Thebr_0532 or Thebr_1213.
- 2-oxoglutarate + L-phenylalanine ⇌ keto-phenylpyruvate + L-glutamate in the intracellular. L-Phenylalanine:2-oxoglutarate aminotransferase (EC 2.6.1.1, 2.6.1.24, 2.6.1.42, 2.6.1.5, 2.6.1.57, 2.6.1.58, 2.6.1.60, 2.6.1.7, 2.6.1.9), encoded by Thebr_0532 or Thebr_1213.
- H2O + L-tryptophan zwitterion ⇌ indole + L-serine in the intracellular. L-serine hydro-lyase (adding indole; L-tryptophan-forming) (EC 4.2.1.122, 4.2.1.20), encoded by Thebr_0918 or Thebr_0919.
- H2O + D-erythrose 4-phosphate(2-) + phosphoenolpyruvate ⇌ 7-phospho-2-dehydro-3-deoxy-D-arabino-heptonate + phosphate in the intracellular. Phosphoenolpyruvate:D-erythrose-4-phosphate C-(1-carboxyvinyl)transferase (phosphate hydrolysing, 2-carboxy-2-oxoethyl-forming) (EC 2.5.1.54, 4.1.2.15), encoded by Thebr_0920 or Thebr_1010.
- (-)-3-dehydroquinate + phosphate ⇌ 7-phospho-2-dehydro-3-deoxy-D-arabino-heptonate in the intracellular. 2-Dehydro-3-deoxy-D-arabino-heptonate 7-phosphate phosphate-lyase (cyclyzing) (EC 4.2.3.4, 4.6.1.3), encoded by Thebr_1008.
- anthranilate + 5-phosphoribosyl diphosphate ⇌ diphosphate(3-) + N-(5-phosphonato-beta-D-ribosyl)anthranilate in the intracellular. N-(5-Phospho-D-ribosyl)anthranilate:pyrophosphate phosphoribosyl-transferase (EC 2.4.2.18), encoded by Thebr_0915.
- N-(5-phosphonato-beta-D-ribosyl)anthranilate ⇌ 1-(2-carboxylatophenylamino)-1-deoxy-D-ribulose 5-phosphate(3-) in the intracellular. N-(5-Phospho-beta-D-ribosyl)anthranilate ketol-isomerase (EC 5.3.1.24), encoded by Thebr_0917.
- H2O + 3-Dehydroshikimate ⇌ (-)-3-dehydroquinate in the intracellular. 3-Dehydroquinate hydro-lyase (EC 4.2.1.10), encoded by Thebr_1111.

Genes: Thebr_0918, Thebr_0919, Thebr_1213, Thebr_0532, Thebr_0920, Thebr_1010, Thebr_0789, Thebr_0916, Thebr_0917, Thebr_0915, Thebr_0913, Thebr_0914, Thebr_0145, Thebr_1195, Thebr_1009, Thebr_1011, Thebr_1012, Thebr_1107, Thebr_1093, Thebr_1111, Thebr_1008